Organism: Secale cereale
Source: MapMan bin assignment (PLAZA 5.0)

Genes assigned to this bin (14):
GWHGASIY016922, GWHGASIY018423, GWHGASIY021254, GWHGASIY031323, GWHGASIY031389, GWHGASIY035615, GWHGASIY035616, GWHGASIY035814, GWHGASIY035816, GWHGASIY035817, GWHGASIY035822, GWHGASIY036406, GWHGASIY036410, GWHGASIY038232

MapMan bin: Phytohormone action > cytokinin > perception and signal transduction > B-type ARR response activator
Identifier: 11.4.2.4
Parent bin: Phytohormone action > cytokinin > perception and signal transduction
